Pathway: EGFR tyrosine kinase inhibitor resistance - Dipodomys merriami (Merriam's kangaroo rat)
KEGG pathway dmer01521
Organism: Dipodomys merriami (Merriam's kangaroo rat) (Eukaryotes > Animals > Mammals > Rodents)
Derived from the reference map by orthology, which does not show that the pathway is active here.
Only part of this genome's gene assignments is listed here.
Class: Human Diseases > Drug resistance: antineoplastic

EGFR is a tyrosine kinase that participates in the regulation of cellular homeostasis. EGFR also serves as a stimulus for cancer growth. EGFR gene mutations and protein overexpression, both of which activate down- stream pathways, are associated with cancers, especially lung cancer. Several tyrosine kinase inhibitor (TKI) therapies against EGFR are currently administered and are initially effective in cancer patients who have EGFR mutations or aberrant activation of EGFR. However, the development of TKI resistance is common and results in the recurrence of tumors. Studies over the last decade have identified mechanisms that drive resistance to EGFR TKI treatment. Most outstanding mechanisms are: the secondary EGFR mutation (T790M), activation of alternative pathways (c-Met, HGF, AXL), aberrance of the downstream pathways (K-RAS mutations, loss of PTEN), impairment of the EGFR-TKIs-mediated apoptosis pathway (BCL2-like 11/BIM deletion polymorphism), histologic transformation, etc.

Interactions and regulation (reference wiring, genes placed by orthology)
- Egf activates Egfr, the complex of Erbb2 + Egfr and the complex of Egfr + Erbb3.
- The complex of Erbb2 + Egfr activates Jak2, Src, Gab1, Plcg1 and Shc2/Shc3.
- Src activates Stat3 by phosphorylation.
- Jak2 activates Stat3 by phosphorylation.
- Stat3 binds Stat3.
- Gab1 activates Pik3ca group (Pik3ca, Pik3cb, Pik3cd, Pik3r3, Pik3r2, Pik3r1, 138827160 [PIK3CA_B_D]).
- Pik3ca group activates Phosphatidylinositol-3,4,5-trisphosphate.
- Phosphatidylinositol-3,4,5-trisphosphate activates Akt3/138811222 [AKT].
- Akt3/138811222 [AKT] activates Mtor by phosphorylation.
- Akt3/138811222 [AKT] inhibits Gsk3b and Foxo3 by phosphorylation.
- Foxo3 induces expression of Bcl2l11.
- Mtor activates Rps6kb1/138818718 [RPS6KB]/138824368 [RPS6KB] by phosphorylation.
- Mtor inhibits Eif4ebp1 by phosphorylation.
- Rps6kb1/138818718 [RPS6KB]/138824368 [RPS6KB] activates 138817470 [RP-S6e].
- Eif4ebp1 inhibits Eif4e2/Eif4e/138838916 [EIF4E].
- Shc2/Shc3 activates Grb2.
- Grb2 activates Sos1/Sos2.
- Sos1/Sos2 activates Hras group (Hras, Kras, Nras, 138818570 [HRAS]).
- Hras group activates Braf/Araf/138824822 [RAF1].
- Braf/Araf/138824822 [RAF1] activates Map2k1 by phosphorylation.
- Map2k1 activates Mapk1/138841723 [ERK] by phosphorylation.
- Mapk1/138841723 [ERK] inhibits Bcl2l11 by phosphorylation.
- Bcl2l11 activates Bax.
- Bcl2l11 inhibits Bcl2l1 and Bcl2.
- Bcl2l1 inhibits Bax.
- Bcl2 inhibits Bax.
- Plcg1 activates Diacylglycerol.
- Diacylglycerol activates Prkca/Prkcb/Prkcg.
- Prkca/Prkcb/Prkcg indirectly activates Braf/Araf/138824822 [RAF1].
- Egfr activates Jak2, Src, Gab1, Plcg1 and Shc2/Shc3.
- The complex of Egfr + Erbb3 activates Jak2, Src, Gab1, Plcg1 and Shc2/Shc3.
- Tgfa activates Egfr, the complex of Erbb2 + Egfr and the complex of Egfr + Erbb3.
- Gefitinib (JP19/USAN/INN) inhibits Egfr (this link is lost in the disease state).
- Erlotinib (INN) inhibits Egfr (this link is lost in the disease state).
- Nrg1/Nrg2 activates the complex of Egfr + Erbb3 and the complex of Erbb3 + Erbb2.
- The complex of Erbb3 + Erbb2 activates Jak2, Src, Gab1, Plcg1 and Shc2/Shc3.
- Pten inhibits Phosphatidylinositol-3,4,5-trisphosphate (this link is lost in the disease state).
- Hgf activates the complex of Met + Erbb3 and Met.
- Met activates Erbb3 by phosphorylation.
- Met activates Jak2, Src, Gab1, Plcg1 and Shc2/Shc3.
- The complex of Met + Erbb3 activates Jak2, Src, Gab1, Plcg1 and Shc2/Shc3.
- Igf1 activates Igf1r.
- Igf1r activates Jak2, Src, Gab1, Plcg1 and Shc2/Shc3.
- Vegfa activates Kdr.
- Kdr activates Jak2, Src, Gab1, Plcg1 and Shc2/Shc3.
- Pdgfa group (Pdgfa, Pdgfb, Pdgfc, 138821387 [PDGFC_D], 138838829 [PDGFC_D]) activates Pdgfra/Pdgfrb.
- Pdgfra/Pdgfrb activates Jak2, Src, Gab1, Plcg1 and Shc2/Shc3.
- Nf1 inhibits Hras group (this link is lost in the disease state).
- Fgf2 activates Fgfr2/Fgfr3.
- Fgfr2/Fgfr3 activates Jak2, Src, Gab1, Plcg1 and Shc2/Shc3.
- Il6 activates Il6r/138809104 [IL6R].
- Il6r/138809104 [IL6R] activates Jak2, Src, Gab1, Plcg1 and Shc2/Shc3.

Genes
- Pik3ca (138806468): phosphatidylinositol-4,5-bisphosphate 3-kinase catalytic subunit alpha/beta/delta [K00922; EC 2.7.1.153]
- Pik3cb (138816015): phosphatidylinositol-4,5-bisphosphate 3-kinase catalytic subunit alpha/beta/delta [K00922; EC 2.7.1.153]
- 138827160: phosphatidylinositol-4,5-bisphosphate 3-kinase catalytic subunit alpha/beta/delta [K00922; EC 2.7.1.153]
- Pik3cd (138838149): phosphatidylinositol-4,5-bisphosphate 3-kinase catalytic subunit alpha/beta/delta [K00922; EC 2.7.1.153]
- Pten (138825871): phosphatidylinositol-3,4,5-trisphosphate 3-phosphatase and dual-specificity protein phosphatase PTEN [K01110; EC 3.1.3.16, 3.1.3.48, 3.1.3.67]
- Plcg1 (138805170): phosphatidylinositol phospholipase C, gamma-1 [K01116; EC 3.1.4.11]
- Bax (138812814): (RefSeq) apoptosis regulator BAX [K02159]
- Bcl2 (138831944): apoptosis regulator Bcl-2 [K02161]
- Pik3r3 (138803392): phosphoinositide-3-kinase regulatory subunit alpha/beta/delta [K02649]
- Pik3r2 (138817677): phosphoinositide-3-kinase regulatory subunit alpha/beta/delta [K02649]
- Pik3r1 (138832963): phosphoinositide-3-kinase regulatory subunit alpha/beta/delta [K02649]
- Prkca (138807392): classical protein kinase C alpha type [K02677; EC 2.7.11.13]
- Hras (138813003): GTPase HRas [K02833]
- 138818570: GTPase HRas [K02833]
- 138817470: small subunit ribosomal protein S6e [K02991]
- Gsk3b (138832329): glycogen synthase kinase 3 beta [K03083; EC 2.7.11.26]
- Sos1 (138829216): son of sevenless [K03099]
- Sos2 (138830886): son of sevenless [K03099]
- Eif4e2 (138822219): translation initiation factor 4E [K03259]
- Eif4e (138826921): translation initiation factor 4E [K03259]
- 138838916: translation initiation factor 4E [K03259]
- Egf (138826992): (RefSeq) pro-epidermal growth factor [K04357]
- Pdgfa (138834722): (RefSeq) platelet-derived growth factor subunit A isoform X1 [K04359]
- Egfr (138809444): epidermal growth factor receptor [K04361; EC 2.7.10.1]
- Pdgfra (138820902): platelet-derived growth factor receptor alpha [K04363; EC 2.7.10.1]
- Grb2 (138807343): growth factor receptor-bound protein 2 [K04364]
- Braf (138809860): B-Raf proto-oncogene serine/threonine-protein kinase [K04365; EC 2.7.11.1]
- 138824822: RAF proto-oncogene serine/threonine-protein kinase isoform X1 [K04366; EC 2.7.11.1]
- Map2k1 (138808865): mitogen-activated protein kinase kinase 1 [K04368; EC 2.7.12.2]
- Mapk1 (138808266): mitogen-activated protein kinase 1 [K04371; EC 2.7.11.24]
- 138841723: mitogen-activated protein kinase 3 [K04371; EC 2.7.11.24]
- Jak2 (138836953): Janus kinase 2 [K04447; EC 2.7.10.2]
- 138811222: RAC-beta serine/threonine-protein kinase [K04456; EC 2.7.11.1]
- Akt3 (138841229): RAC-gamma serine/threonine-protein kinase isoform X1 [K04456; EC 2.7.11.1]
- Bcl2l1 (138816860): (RefSeq) bcl-2-like protein 1 [K04570]
- 138818718: ribosomal protein S6 kinase beta [K04688; EC 2.7.11.1]
- 138824368: ribosomal protein S6 kinase beta [K04688; EC 2.7.11.1]
- Rps6kb1 (138830609): ribosomal protein S6 kinase beta [K04688; EC 2.7.11.1]
- Stat3 (138830990): signal transducer and activator of transcription 3 [K04692]
- 138809104: interleukin-6 receptor subunit alpha-like [K05055]
- Il6r (138821558): (RefSeq) interleukin-6 receptor subunit alpha [K05055]
- Erbb2 (138831056): receptor tyrosine-protein kinase erbB-2 [K05083; EC 2.7.10.1]
- Erbb3 (138841857): receptor tyrosine-protein kinase erbB-3 [K05084; EC 2.7.10.1]
- Igf1r (138842038): insulin-like growth factor 1 receptor [K05087; EC 2.7.10.1]
- Pdgfrb (138837498): platelet-derived growth factor receptor beta [K05089; EC 2.7.10.1]
- Fgfr2 (138803946): fibroblast growth factor receptor 2 [K05093; EC 2.7.10.1]
- Fgfr3 (138826506): fibroblast growth factor receptor 3 [K05094; EC 2.7.10.1]
- Kdr (138820897): kinase insert domain protein receptor [K05098; EC 2.7.10.1]
- Met (138809734): proto-oncogene tyrosine-protein kinase Met [K05099; EC 2.7.10.1]
- Il6 (138810239): (RefSeq) interleukin-6 [K05405]
- Vegfa (138828031): (RefSeq) vascular endothelial growth factor A, long form isoform X1 [K05448]
- Pdgfc (138820620): (RefSeq) platelet-derived growth factor C isoform X1 [K05450]
- 138821387: platelet-derived growth factor D isoform X1 [K05450]
- 138838829: platelet-derived growth factor D isoform X1 [K05450]
- Nrg1 (138823186): (RefSeq) pro-neuregulin-1, membrane-bound isoform isoform X1 [K05455]
- Nrg2 (138837302): (RefSeq) pro-neuregulin-2, membrane-bound isoform isoform X1 [K05456]
- Igf1 (138806022): (RefSeq) insulin-like growth factor I isoform X1 [K05459]
- Hgf (138809623): (RefSeq) hepatocyte growth factor isoform X1 [K05460]
- 138813948: growth arrest-specific protein 6-like [K05464]
- 138817614: growth arrest-specific protein 6-like [K05464]
- Src (138816965): tyrosine-protein kinase Src [K05704; EC 2.7.10.2]
- Mtor (138838169): serine/threonine-protein kinase mTOR [K07203; EC 2.7.11.1]
- Eif4ebp1 (138823173): eukaryotic translation initiation factor 4E binding protein 1 [K07205]
- Kras (138820008): GTPase KRas [K07827]
- Nras (138816569): GTPase NRas [K07828]
- Nf1 (138830683): neurofibromin 1 [K08052]
- Tgfa (138804594): (RefSeq) protransforming growth factor alpha [K08774]
- Araf (138840378): A-Raf proto-oncogene serine/threonine-protein kinase [K08845; EC 2.7.11.1]
- Foxo3 (138819412): forkhead box protein O3 [K09408]
- Gab1 (138826844): GRB2-associated-binding protein 1 [K09593]
- Bcl2l11 (138821216): Bcl-2-like protein 11 [K16341]
- Pdgfb (138811756): (RefSeq) platelet-derived growth factor subunit B [K17386]
- Shc2 (138817867): SHC-transforming protein 2 [K17447]
- Shc3 (138834710): SHC-transforming protein 3 [K17448]
- Fgf2 (138827034): (RefSeq) fibroblast growth factor 2 [K18497]
- Prkcb (138815053): classical protein kinase C beta type [K19662; EC 2.7.11.13]
- Prkcg (138812658): classical protein kinase C gamma type [K19663; EC 2.7.11.13]
